[NiFe] hydrogenase maturation in Alkalibaculum bacchi

Class: Protein modification. Proteins placed by automatic annotation (unreviewed entries).

Member. Genes: DES36_11511 (A0A366I0V3)
  C-terminal L-cysteinyl-[HypE protein] + carbamoyl phosphate + ATP + H2O = C-terminal S-carboxamide-L-cysteinyl-[HypE protein] + AMP + phosphate + diphosphate + H(+) [RHEA:55636]
